Biotin metabolism - Pseudomonas tensinigenes
KEGG pathway ptz00780
Organism: Pseudomonas tensinigenes (Prokaryotes > Bacteria > other Gammaproteobacteria > Pseudomonas)
Projected from a reference pathway through KEGG orthologs, so not all of it need apply to this organism.
Class: Metabolism > Metabolism of cofactors and vitamins

[Pimeloyl-ACP biosynthesis, BioC-BioH pathway, malonyl-ACP => pimeloyl-ACP (module M00572, complete in this genome)]
(1) Malonyl-[acyl-carrier protein] => Malonyl-[acp] methyl ester. S-Adenosyl-L-methionine + Malonyl-[acyl-carrier protein] <=> S-Adenosyl-L-homocysteine + Malonyl-[acp] methyl ester (R09543, EC 2.1.1.197). Catalysed by malonyl-CoA O-methyltransferase: bioC (HU718_027895).
(2) Malonyl-[acp] methyl ester => 3-Ketoglutaryl-[acp] methyl ester. Malonyl-[acp] methyl ester + Malonyl-[acyl-carrier protein] <=> 3-Ketoglutaryl-[acp] methyl ester + CO2 + Acyl-carrier protein (R10115, EC 2.3.1.179, 2.3.1.41). Catalysed by 3-oxoacyl-[acyl-carrier-protein] synthase I: HU718_003150, fabB (HU718_022670); 3-oxoacyl-[acyl-carrier-protein] synthase II: HU718_003135, HU718_004570, fabF (HU718_021785), fabF (HU718_022350).
(3) 3-Ketoglutaryl-[acp] methyl ester => 3-Hydroxyglutaryl-[acp] methyl ester. 3-Ketoglutaryl-[acp] methyl ester + NADPH + H+ <=> 3-Hydroxyglutaryl-[acp] methyl ester + NADP+ (R10116, EC 1.1.1.100). Catalysed by 3-oxoacyl-[acyl-carrier protein] reductase: HU718_003140, HU718_004330, HU718_004585, HU718_010040, HU718_015505, fabG (HU718_022360), HU718_024325.
(4) 3-Hydroxyglutaryl-[acp] methyl ester => Enoylglutaryl-[acp] methyl ester. 3-Hydroxyglutaryl-[acp] methyl ester <=> Enoylglutaryl-[acp] methyl ester + H2O (R10117, EC 4.2.1.59). Catalysed by 3-hydroxyacyl-[acyl-carrier-protein] dehydratase: fabZ (HU718_006680).
(5) Enoylglutaryl-[acp] methyl ester => Glutaryl-[acp] methyl ester. Enoylglutaryl-[acp] methyl ester + NADPH + H+ <=> Glutaryl-[acp] methyl ester + NADP+ (R10118, EC 1.3.1.10). Catalysed by enoyl-[acyl-carrier protein] reductase I: HU718_018130.
(6) Glutaryl-[acp] methyl ester => 3-Ketopimeloyl-[acp] methyl ester. Glutaryl-[acp] methyl ester + Malonyl-[acyl-carrier protein] <=> 3-Ketopimeloyl-[acp] methyl ester + CO2 + Acyl-carrier protein (R10119, EC 2.3.1.179, 2.3.1.41). Catalysed by 3-oxoacyl-[acyl-carrier-protein] synthase I: HU718_003150, fabB; 3-oxoacyl-[acyl-carrier-protein] synthase II: HU718_003135, HU718_004570, fabF.
(7) 3-Ketopimeloyl-[acp] methyl ester => 3-Hydroxypimeloyl-[acp] methyl ester. 3-Ketopimeloyl-[acp] methyl ester + NADPH + H+ <=> 3-Hydroxypimeloyl-[acp] methyl ester + NADP+ (R10120, EC 1.1.1.100). Catalysed by 3-oxoacyl-[acyl-carrier protein] reductase: HU718_003140, HU718_004330, HU718_004585, HU718_010040, HU718_015505, fabG, HU718_024325.
(8) 3-Hydroxypimeloyl-[acp] methyl ester => Enoylpimeloyl-[acp] methyl ester. 3-Hydroxypimeloyl-[acp] methyl ester <=> Enoylpimeloyl-[acp] methyl ester + H2O (R10121, EC 4.2.1.59). Catalysed by 3-hydroxyacyl-[acyl-carrier-protein] dehydratase: fabZ.
(9) Enoylpimeloyl-[acp] methyl ester => Pimeloyl-[acyl-carrier protein] methyl ester. Enoylpimeloyl-[acp] methyl ester + NADPH + H+ <=> Pimeloyl-[acyl-carrier protein] methyl ester + NADP+ (R10122, EC 1.3.1.10). Catalysed by enoyl-[acyl-carrier protein] reductase I: HU718_018130.
(10) Pimeloyl-[acyl-carrier protein] methyl ester => Pimeloyl-[acyl-carrier protein]. Pimeloyl-[acyl-carrier protein] methyl ester + H2O <=> Pimeloyl-[acyl-carrier protein] + Methanol (R09725, EC 3.1.1.85). Catalysed by pimeloyl-[acyl-carrier protein] methyl ester esterase: HU718_027900.

[Biotin biosynthesis, pimeloyl-ACP/CoA => biotin (module M00123, complete in this genome)]
(1) Pimeloyl-[acyl-carrier protein] => 8-Amino-7-oxononanoate. Pimeloyl-[acyl-carrier protein] + L-Alanine <=> 8-Amino-7-oxononanoate + Acyl-carrier protein + CO2 (R10124, EC 2.3.1.47). Catalysed by 8-amino-7-oxononanoate synthase: bioF (HU718_027905).
(2) New starting compound: Pimeloyl-CoA => 8-Amino-7-oxononanoate. Pimeloyl-CoA + L-Alanine <=> 8-Amino-7-oxononanoate + CoA + CO2 (R03210, EC 2.3.1.47). Catalysed by 8-amino-7-oxononanoate synthase: bioF.
(3) 8-Amino-7-oxononanoate => 7,8-Diaminononanoate. S-Adenosyl-L-methionine + 8-Amino-7-oxononanoate <=> S-Adenosyl-4-methylthio-2-oxobutanoate + 7,8-Diaminononanoate (R03231, EC 2.6.1.62). Catalysed by adenosylmethionine---8-amino-7-oxononanoate aminotransferase: HU718_028470.
(4) 7,8-Diaminononanoate => Dethiobiotin. ATP + 7,8-Diaminononanoate + CO2 <=> ADP + Orthophosphate + Dethiobiotin (R03182, EC 6.3.3.3). Catalysed by dethiobiotin synthetase: bioD (HU718_027890).
(5) Dethiobiotin => Biotin. Dethiobiotin + Sulfur donor + 2 S-Adenosyl-L-methionine + 2 e- + 2 H+ <=> Biotin + 2 L-Methionine + 2 5'-Deoxyadenosine (R01078, EC 2.8.1.6). Catalysed by biotin synthase: bioB (HU718_027910).

[Further reactions]
8-Amino-7-(carboxyamino)nonanoate => Dethiobiotin. 8-Amino-7-(carboxyamino)nonanoate + ATP <=> Dethiobiotin + ADP + Orthophosphate (R12934, EC 6.3.3.3). Catalysed by dethiobiotin synthetase: bioD.
Biotin => Biotinyl-5'-AMP. ATP + Biotin <=> Diphosphate + Biotinyl-5'-AMP (R01074, EC 6.3.4.15). Catalysed by BirA family transcriptional regulator, biotin operon repressor / biotin---[acetyl-CoA-carboxylase] ligase: birA (HU718_027495).
Biotinyl-5'-AMP => Holo-[carboxylase]. Biotinyl-5'-AMP + Apo-[carboxylase] <=> AMP + Holo-[carboxylase] (R05145, EC 6.3.4.15). Catalysed by BirA family transcriptional regulator, biotin operon repressor / biotin---[acetyl-CoA-carboxylase] ligase: birA.

[Modules complete in this genome]
Biotin biosynthesis, pimeloyl-ACP/CoA => biotin (M00123)
Pimeloyl-ACP biosynthesis, BioC-BioH pathway, malonyl-ACP => pimeloyl-ACP (M00572)
